Organism: Zea mays CML322
Source: MaizeGDB_E2P2_CML322 E2P2 pathway table (computationally predicted pathway/genome database)

Reaction steps:
1. UDP-α-D-glucose + H2O + 2 NAD+ => UDP-α-D-glucuronate + 2 NADH + 3 H+ (EC 1.1.1.22)
   enzyme: UDP-glucose 6-dehydrogenase, encoded by Zm00025ab052030, Zm00025ab059330, Zm00025ab222740
2. UDP-α-D-glucuronate + H+ => UDP-α-D-xylose + CO2 (EC 4.1.1.35)
   enzyme: UDP-glucuronate decarboxylase, encoded by Zm00025ab013340, Zm00025ab019780, Zm00025ab039830, Zm00025ab096250, Zm00025ab134580, Zm00025ab136880, Zm00025ab142390, Zm00025ab153990, Zm00025ab163200, Zm00025ab261330, Zm00025ab272850, Zm00025ab283280, Zm00025ab296650, Zm00025ab359360, Zm00025ab368210, Zm00025ab376100, Zm00025ab381950, Zm00025ab412670, Zm00025ab412910

Genes (22): Zm00025ab052030, Zm00025ab059330, Zm00025ab222740, Zm00025ab013340, Zm00025ab019780, Zm00025ab039830, Zm00025ab096250, Zm00025ab134580, Zm00025ab136880, Zm00025ab142390, Zm00025ab153990, Zm00025ab163200, Zm00025ab261330, Zm00025ab272850, Zm00025ab283280, Zm00025ab296650, Zm00025ab359360, Zm00025ab368210, Zm00025ab376100, Zm00025ab381950, Zm00025ab412670, Zm00025ab412910

The pathway described above is: UDP-α-D-xylose biosynthesis

Identifier: PWY-4821
Synonyms: UDP-xylose biosynthesis; UDP-D-xylose biosynthesis
Pathway class: UDP-sugar Biosynthesis
Sub-pathways: UDP-α-D-glucuronate biosynthesis (from UDP-glucose)
Linked pathways: UDP-α-D-glucose -> UDP-α-D-glucose biosynthesis I
Evidence in the reference record: computational

Summary (from the reference record of this pathway):
General Information: UDP-xylose (UDP-Xyl) is a nucleotide sugar involved in the synthesis of diverse plant cell wall hemicellulose (xyloglucan, xylan) and minor plant metabolites. Moreover, UDP-Xyl is required for the synthesis of glycoproteins, animal proteoglycans and fungal polysaccharides (for review see [PMID 12481102]). This Pathway in Plants: In plants, the biosynthesis of UDP-Xyl occurs both in the cytosol and in membrane-bound compartments. The major biosynthesis route occurs through the conversion of UDP-glucose (UDP-Glc). This conversion involves two enzymatic steps: the oxidation of UDP-Glc to UDP-glucuronate (UDP-GlcA) by a UDP-Glc dehydrogenase and the subsequent decarboxylation to UDP-Xyl by a UDP-GlcA decarboxylase. Regulation of these enzymes is important in understanding the partitioning of carbon into hemicellulose away from starch, sucrose and cellulose, which are irreversible processes. Biochemical evidence suggests that the timing of expression of UDP-Glc dehydrogenase and to some extent that of UDP-GlcA decarboxylase may control the flux of carbon into hemicellulose in vascular differentiating tissues. Key Notes on the Enzymes: In plants, two different types of UDP-Glc dehydrogenases have been identified so far: the first type, exemplified by the UDP-Glc dehydrogenase isolated from soybean nodules [PMID 8938413], has a unique catalytic activity towards UDP-Glc (EC 1.1.1.22); the second type exemplified by the mammalian-like tobacco dehydrogenase [PMID 15821883] has dual dehydrogenase activities towards UDP-Glc (EC 1.1.1.22) and ethanol (EC 1.1.1.1). Similarly, biochemical analysis of UDP-glucuronate decarboxylases suggests that this enzyme may come in different forms [PMID 15821883].
